Organism: Sorghum bicolor
Source: MapMan bin assignment (PLAZA 5.0)

Genes assigned to this bin (2):
- LOC8079642 (vacuolar protein sorting-associated protein 9A)
- LOC8054296 (vacuolar protein sorting-associated protein 9A)

MapMan bin: Vesicle trafficking > post-Golgi trafficking > vesicle tethering > RAB5-RAB7-dependent pathway > RAB5 nucleotide exchange factor (VPS9)
Identifier: 22.3.4.5.2
Parent bin: Vesicle trafficking > post-Golgi trafficking > vesicle tethering > RAB5-RAB7-dependent pathway
